Organism: Olea europaea
Source: MapMan bin assignment (PLAZA 5.0)

Genes assigned to this bin (1):
- Oeu034474.1

MapMan bin: Protein biosynthesis > translation initiation > Pre-Initiation Complex (PIC) module > eIF3 mRNA-to-PIC binding complex > component eIF3h
Identifier: 17.4.1.3.8
Parent bin: Protein biosynthesis > translation initiation > Pre-Initiation Complex (PIC) module > eIF3 mRNA-to-PIC binding complex
